NAD metabolism in Lelliottia amnigena
Subsystem of Lelliottia_amnigena_S16_bc16_testmultiplegenomes (TheMEMOLab/SalmonMicrobialGenomeAtlas_SMGA), a genome-scale metabolic model of Lelliottia amnigena. It holds 23 reactions and 32 genes.

reaction | equation | compartment | EC | gene rule | PMID
ASPO1: L-aspartate oxidase | L-aspartate + H2O + O2 → Hydrogen peroxide + Ammonium + Oxaloacetate | cytosol | 1.4.3.16, 1.4.3.2 | Lelliottia_amnigena_S16_bc16__testmultiplegenomes.RAST.CDS.3680 or Lelliottia_amnigena_S16_bc16__testmultiplegenomes.RAST.CDS.3679 | -
ASPO5: L-aspartate oxidase | L-aspartate + Fumarate → H+ + Iminoaspartate + Succinate | cytosol | 1.5.99 | - | -
QULNS: quinolinate synthase | Dihydroxyacetone phosphate + Iminoaspartate → 2 H2O + phosphate + quinolinate(2-) | cytosol | 2.5.1.72 | Lelliottia_amnigena_S16_bc16__testmultiplegenomes.RAST.CDS.1075 or Lelliottia_amnigena_S16_bc16__testmultiplegenomes.RAST.CDS.1074 | -
NNDPR: Nicotinate-Nucleotide Diphosphorylase (Carboxylating) | 2 H+ + 5-Phospho-alpha-D-ribose 1-diphosphate + quinolinate(2-) → CO2 + Nicotinate D-ribonucleotide + Diphosphate | cytosol | 2.4.2.19 | Lelliottia_amnigena_S16_bc16__testmultiplegenomes.RAST.CDS.1660 | -
NNATr: Nicotinate-Nucleotide Adenylyltransferase | ATP + H+ + Nicotinate D-ribonucleotide → Deamino-NAD+ + Diphosphate | cytosol | 2.7.7.1, 2.7.7.18 | Lelliottia_amnigena_S16_bc16__testmultiplegenomes.RAST.CDS.1155 or Lelliottia_amnigena_S16_bc16__testmultiplegenomes.RAST.CDS.1156 | -
NADS1: NAD synthase (nh3) | ATP + Deamino-NAD+ + Ammonium → AMP + H+ + NAD+ + Diphosphate | cytosol | 6.3.1.5, 6.3.5.1 | Lelliottia_amnigena_S16_bc16__testmultiplegenomes.RAST.CDS.546 | -
NNDMBRT: Nicotinate-nucleotide dimethylbenzimidazole phosphoribosyltransferase | 5,6-Dimethylbenzimidazole + Nicotinate D-ribonucleotide → N1-(5-Phospho-alpha-D-ribosyl)-5,6-dimethylbenzimidazole + H+ + Nicotinate | cytosol | 2.4.2.21 | - | -
NAMNPP: nicotinic acid mononucleotide pyrophosphorylase | ATP + H2O + Nicotinate + 5-Phospho-alpha-D-ribose 1-diphosphate → ADP + Nicotinate D-ribonucleotide + phosphate + Diphosphate | cytosol | 6.3.4.21 | Lelliottia_amnigena_S16_bc16__testmultiplegenomes.RAST.CDS.845 or Lelliottia_amnigena_S16_bc16__testmultiplegenomes.RAST.CDS.844 | -
NT5C: Nicotinate D-Ribonucleotide Phosphohydrolase | H2O + Nicotinate D-ribonucleotide → Nicotinate D-ribonucleoside + phosphate | cytosol | 3.1.3.-, 3.1.3.5 | Lelliottia_amnigena_S16_bc16__testmultiplegenomes.RAST.CDS.3450 or (Lelliottia_amnigena_S16_bc16__testmultiplegenomes.RAST.CDS.905 or Lelliottia_amnigena_S16_bc16__testmultiplegenomes.RAST.CDS.904 or Lelliottia_amnigena_S16_bc16__testmultiplegenomes.RAST.CDS.1368) or (Lelliottia_amnigena_S16_bc16__testmultiplegenomes.RAST.CDS.2565 or Lelliottia_amnigena_S16_bc16__testmultiplegenomes.RAST.CDS.3757 or Lelliottia_amnigena_S16_bc16__testmultiplegenomes.RAST.CDS.3450 or Lelliottia_amnigena_S16_bc16__testmultiplegenomes.RAST.CDS.3758) | -
NP1_r: nucleotide phosphatase | H+ + Nicotinate + alpha-D-Ribose 1-phosphate ⇌ Nicotinate D-ribonucleoside + phosphate | cytosol | 2.4.2.1 | Lelliottia_amnigena_S16_bc16__testmultiplegenomes.RAST.CDS.1775 | -
r0527: Nicotinamide-D-Ribonucleotide Amidohydrolase | H2O + NMN ⇌ Ammonium + Nicotinate D-ribonucleotide | cytosol | - | Lelliottia_amnigena_S16_bc16__testmultiplegenomes.RAST.CDS.3543 or Lelliottia_amnigena_S16_bc16__testmultiplegenomes.RAST.CDS.3492 | -
NAPRT: NAPRTase | H+ + Nicotinate + 5-Phospho-alpha-D-ribose 1-diphosphate → Nicotinate D-ribonucleotide + Diphosphate | cytosol | 2.4.2.11 | Lelliottia_amnigena_S16_bc16__testmultiplegenomes.RAST.CDS.844 or Lelliottia_amnigena_S16_bc16__testmultiplegenomes.RAST.CDS.845 | -
ASPO6: L-aspartate oxidase | L-aspartate + O2 → Hydrogen peroxide + H+ + Iminoaspartate | cytosol | 1.4.3.16 | Lelliottia_amnigena_S16_bc16__testmultiplegenomes.RAST.CDS.3679 or Lelliottia_amnigena_S16_bc16__testmultiplegenomes.RAST.CDS.3680 | -
NADDP: NAD diphosphatase | H2O + NAD+ → AMP + 2 H+ + NMN | cytosol | 3.6.1.22, 3.6.1.9 | Lelliottia_amnigena_S16_bc16__testmultiplegenomes.RAST.CDS.2147 or Lelliottia_amnigena_S16_bc16__testmultiplegenomes.RAST.CDS.2148 | -
NMNAT: nicotinamide-nucleotide adenylyltransferase | ATP + H+ + NMN → NAD+ + Diphosphate | cytosol | 2.7.7.1, 2.7.7.18 | Lelliottia_amnigena_S16_bc16__testmultiplegenomes.RAST.CDS.1770 or (Lelliottia_amnigena_S16_bc16__testmultiplegenomes.RAST.CDS.1156 or Lelliottia_amnigena_S16_bc16__testmultiplegenomes.RAST.CDS.1155) | -
NMNPH: NMN phosphatase | ADP + H+ + NMN → ATP + N-Ribosylnicotinamide | cytosol | - | Lelliottia_amnigena_S16_bc16__testmultiplegenomes.RAST.CDS.1770 | -
PNP: Purine-Nucleoside Phosphorylase | phosphate + N-Ribosylnicotinamide ⇌ H+ + Nicotinamide + alpha-D-Ribose 1-phosphate | cytosol | 2.4.2, 2.4.2.1 | Lelliottia_amnigena_S16_bc16__testmultiplegenomes.RAST.CDS.1775 | -
NNAM: nicotinamidase | H2O + Nicotinamide → Nicotinate + Ammonium | cytosol | 3.5.1.19 | Lelliottia_amnigena_S16_bc16__testmultiplegenomes.RAST.CDS.580 | -
NADK: NAD Kinase | ATP + NAD+ → ADP + H+ + NADP+ | cytosol | 2.7.1.23 | Lelliottia_amnigena_S16_bc16__testmultiplegenomes.RAST.CDS.3639 | -
NADK2: NAD kinase (dTTP) | dTTP + NAD+ → dTDP + H+ + NADP+ | cytosol | 2.7.1.23 | Lelliottia_amnigena_S16_bc16__testmultiplegenomes.RAST.CDS.3639 | -
NPR: NADH peroxidase | Hydrogen peroxide + H+ + NADH → 2 H2O + NAD+ | cytosol | - | Lelliottia_amnigena_S16_bc16__testmultiplegenomes.RAST.CDS.1194 or (Lelliottia_amnigena_S16_bc16__testmultiplegenomes.RAST.CDS.1193 or Lelliottia_amnigena_S16_bc16__testmultiplegenomes.RAST.CDS.1192 or Lelliottia_amnigena_S16_bc16__testmultiplegenomes.RAST.CDS.1191) | -
THD1: NAD(P) transhydrogenase (B-specific) | NAD+ + NADPH ⇌ NADH + NADP+ | cytosol | - | Lelliottia_amnigena_S16_bc16__testmultiplegenomes.RAST.CDS.331 or Lelliottia_amnigena_S16_bc16__testmultiplegenomes.RAST.CDS.2544 or Lelliottia_amnigena_S16_bc16__testmultiplegenomes.RAST.CDS.331 or Lelliottia_amnigena_S16_bc16__testmultiplegenomes.RAST.CDS.330 | -
THD2: NAD(P) transhydrogenase | 2 H+ [extracellular space] + NADH [cytosol] + NADP+ [cytosol] → 2 H+ [cytosol] + NAD+ [cytosol] + NADPH [cytosol] | several | 1.6.1.1 | Lelliottia_amnigena_S16_bc16__testmultiplegenomes.RAST.CDS.331 or Lelliottia_amnigena_S16_bc16__testmultiplegenomes.RAST.CDS.330 or Lelliottia_amnigena_S16_bc16__testmultiplegenomes.RAST.CDS.331 or Lelliottia_amnigena_S16_bc16__testmultiplegenomes.RAST.CDS.2544 | -

Genes: Lelliottia_amnigena_S16_bc16__testmultiplegenomes.RAST.CDS.3680, Lelliottia_amnigena_S16_bc16__testmultiplegenomes.RAST.CDS.3679, Lelliottia_amnigena_S16_bc16__testmultiplegenomes.RAST.CDS.2147, Lelliottia_amnigena_S16_bc16__testmultiplegenomes.RAST.CDS.2148, Lelliottia_amnigena_S16_bc16__testmultiplegenomes.RAST.CDS.3639, Lelliottia_amnigena_S16_bc16__testmultiplegenomes.RAST.CDS.546, Lelliottia_amnigena_S16_bc16__testmultiplegenomes.RAST.CDS.845, Lelliottia_amnigena_S16_bc16__testmultiplegenomes.RAST.CDS.844, Lelliottia_amnigena_S16_bc16__testmultiplegenomes.RAST.CDS.1770, Lelliottia_amnigena_S16_bc16__testmultiplegenomes.RAST.CDS.1156, Lelliottia_amnigena_S16_bc16__testmultiplegenomes.RAST.CDS.1155, Lelliottia_amnigena_S16_bc16__testmultiplegenomes.RAST.CDS.580, Lelliottia_amnigena_S16_bc16__testmultiplegenomes.RAST.CDS.1660, Lelliottia_amnigena_S16_bc16__testmultiplegenomes.RAST.CDS.1775, Lelliottia_amnigena_S16_bc16__testmultiplegenomes.RAST.CDS.1194, Lelliottia_amnigena_S16_bc16__testmultiplegenomes.RAST.CDS.1193, Lelliottia_amnigena_S16_bc16__testmultiplegenomes.RAST.CDS.1192, Lelliottia_amnigena_S16_bc16__testmultiplegenomes.RAST.CDS.1191, Lelliottia_amnigena_S16_bc16__testmultiplegenomes.RAST.CDS.3450, Lelliottia_amnigena_S16_bc16__testmultiplegenomes.RAST.CDS.905, Lelliottia_amnigena_S16_bc16__testmultiplegenomes.RAST.CDS.904, Lelliottia_amnigena_S16_bc16__testmultiplegenomes.RAST.CDS.1368, Lelliottia_amnigena_S16_bc16__testmultiplegenomes.RAST.CDS.2565, Lelliottia_amnigena_S16_bc16__testmultiplegenomes.RAST.CDS.3757, Lelliottia_amnigena_S16_bc16__testmultiplegenomes.RAST.CDS.3758, Lelliottia_amnigena_S16_bc16__testmultiplegenomes.RAST.CDS.1075, Lelliottia_amnigena_S16_bc16__testmultiplegenomes.RAST.CDS.1074, Lelliottia_amnigena_S16_bc16__testmultiplegenomes.RAST.CDS.331, Lelliottia_amnigena_S16_bc16__testmultiplegenomes.RAST.CDS.2544, Lelliottia_amnigena_S16_bc16__testmultiplegenomes.RAST.CDS.330, Lelliottia_amnigena_S16_bc16__testmultiplegenomes.RAST.CDS.3543, Lelliottia_amnigena_S16_bc16__testmultiplegenomes.RAST.CDS.3492